One subsystem of 16bestgem Heterosigma akashiwo, a genome-scale metabolic model of Heterosigma akashiwo: 15 reactions and 45 genes.

reaction | equation | compartment | EC | gene rule | PMID
ALG2 (gene name, ambiguous) | GDP-α-D-mannose + β-D-Man-(1→4)-β-D-GlcNAc-(1→4)-α-D-GlcNAc-diphosphodolichol -> α-D-Man-(1→3)-β-D-Man-(1→4)-β-D-GlcNAc-(1→4)-α-D-GlcNAc-diphosphodolichol + GDP + H+ | cytosol | - | (H_akashiwo_Contig1726_1_1 and H_akashiwo_Contig1667_3_1) or (H_akashiwo_Contig14_96_1) | -
ALG2 (gene name, ambiguous) | α-D-Man-(1→3)-β-D-Man-(1→4)-β-D-GlcNAc-(1→4)-α-D-GlcNAc-diphosphodolichol + GDP-α-D-mannose -> α-D-Man-(1→3)-[α-D-Man-(1→6)]-α-D-Man-(1→4)-β-D-GlcNAc-(1→4)-α-D-GlcNAc-diphosphodolichol + H+ + GDP | cytosol | - | (H_akashiwo_Contig1726_1_1 and H_akashiwo_Contig1667_3_1) or (H_akashiwo_Contig14_96_1) | -
ALG11 | α-D-Man-(1→3)-[α-D-Man-(1→6)]-α-D-Man-(1→4)-β-D-GlcNAc-(1→4)-α-D-GlcNAc-diphosphodolichol + 2 GDP-α-D-mannose -> α-D-Man-(1→2)-α-D-Man-(1→2)-α-D-Man-(1→3)-[α-D-Man-(1→6)]-β-D-Man-(1→4)-β-D-GlcNAc-(1→4)-α-D-GlcNAc-diphosphodolichol + 2 GDP + 2 H+ | cytosol | - | (H_akashiwo_Contig428_1_1) or (H_akashiwo_Contig2559_2_1) | -
ALG3 | a dolichyl β-D-mannosyl phosphate + α-D-Man-(1→2)-α-D-Man-(1→2)-α-D-Man-(1→3)-[α-D-Man-(1→6)]-β-D-Man-(1→4)-β-D-GlcNAc-(1→4)-α-D-GlcNAc-diphosphodolichol -> α-D-Man-(1→2)-α-D-Man-(1→2)-α-D-Man-(1→3)-[α-D-Man-(1→3)-α-D-Man-(1→6)]-β-D-Man-(1→4)-β-D-GlcNAc-(1→4)-α-D-GlcNAc-diphosphodolichol + a dolichyl phosphate + H+ | cytosol | - | (H_akashiwo_Contig311_1_1) or (H_akashiwo_Contig3250_1_1) or (H_akashiwo_Contig697_1_1) or (H_akashiwo_Contig165_9_1) or (H_akashiwo_Contig697_1_1 and H_akashiwo_Contig3250_1_1) or (H_akashiwo_Contig1547_5_1) or (H_akashiwo_Contig517_6_1) | -
ALG9 | a dolichyl β-D-mannosyl phosphate + α-D-Man-(1→2)-α-D-Man-(1→2)-α-D-Man-(1→3)-[α-D-Man-(1→3)-α-D-Man-(1→6)]-β-D-Man-(1→4)-β-D-GlcNAc-(1→4)-α-D-GlcNAc-diphosphodolichol -> α-D-Man-(1→2)-α-D-Man-(1→2)-α-D-Man-(1→3)-[α-D-Man-(1→2)-α-D-Man-(1→3)-α-D-Man-(1→6)]-β-D-Man-(1→4)-β-D-GlcNAc-(1→4)-α-D-GlcNAc-diphosphodolichol + a dolichyl phosphate + H+ | cytosol | - | (H_akashiwo_Contig3118_1_1) or (H_akashiwo_Contig2559_2_1) | -
ALG12 | a dolichyl β-D-mannosyl phosphate + α-D-Man-(1→2)-α-D-Man-(1→2)-α-D-Man-(1→3)-[α-D-Man-(1→2)-α-D-Man-(1→3)-α-D-Man-(1→6)]-β-D-Man-(1→4)-β-D-GlcNAc-(1→4)-α-D-GlcNAc-diphosphodolichol -> α-D-Man-a-(1→2)-α-D-Man-(1→2)-α-D-Man-(1→3)-[α-D-Man-(1→2)-α-D-Man-(1→3)-[α-D-Man-(1→6)]-α-D-Man-(1→6)]-β-D-Man-(1→4)-β-D-GlcNAc-(1→4)-α-D-GlcNAc-diphosphodolichol + a dolichyl phosphate + H+ | cytosol | - | H_akashiwo_Contig727_7_1 | -
ALG9 | a dolichyl β-D-mannosyl phosphate + α-D-Man-a-(1→2)-α-D-Man-(1→2)-α-D-Man-(1→3)-[α-D-Man-(1→2)-α-D-Man-(1→3)-[α-D-Man-(1→6)]-α-D-Man-(1→6)]-β-D-Man-(1→4)-β-D-GlcNAc-(1→4)-α-D-GlcNAc-diphosphodolichol -> α-D-Man-(1→2)-α-D-Man-(1→2)-α-D-Man-(1→3)-[α-D-Man-(1→2)-α-D-Man-(1→3)-[α-D-Man-(1→2)-α-D-Man-(1→6)]-α-D-Man-(1→6)]-β-D-Man-(1→4)-β-D-GlcNAc-(1→4)-α-D-GlcNAc-diphosphodolichol + a dolichyl phosphate + H+ | cytosol | - | (H_akashiwo_Contig3118_1_1) or (H_akashiwo_Contig2559_2_1) | -
dolichyl pyrophosphate Man9GlcNAc2 alpha-1,3-glucosyltransferase | a dolichyl β-D-glucosyl phosphate + α-D-Man-(1→2)-α-D-Man-(1→2)-α-D-Man-(1→3)-[α-D-Man-(1→2)-α-D-Man-(1→3)-[α-D-Man-(1→2)-α-D-Man-(1→6)]-α-D-Man-(1→6)]-β-D-Man-(1→4)-β-D-GlcNAc-(1→4)-α-D-GlcNAc-diphosphodolichol -> α-D-Glc-(1→3)-α-D-Man-(1→2)-α-D-Man-(1→2)-α-D-Man-(1→3)-[α-D-Man-(1→2)-α-D-Man-(1→3)-[α-D-Man-(1→2)-α-D-Man-(1→6)]-α-D-Man-(1→6)]-β-D-Man-(1→4)-β-D-GlcNAc-(1→4)-α-D-GlcNAc-diphosphodolichol + a dolichyl phosphate + H+ | cytosol | - | (H_akashiwo_Contig32_81_1) or (H_akashiwo_Contig254_41_1) | -
dolichyl-P-Glc:Glc1Man2GlcNAc2-PPdolichol α-1,3-glucosyltransferase | a dolichyl β-D-glucosyl phosphate + α-D-Glc-(1→3)-α-D-Man-(1→2)-α-D-Man-(1→2)-α-D-Man-(1→3)-[α-D-Man-(1→2)-α-D-Man-(1→3)-[α-D-Man-(1→2)-α-D-Man-(1→6)]-α-D-Man-(1→6)]-β-D-Man-(1→4)-β-D-GlcNAc-(1→4)-α-D-GlcNAc-diphosphodolichol -> α-D-Glc-(1→3)-α-D-Glc-(1→3)-α-D-Man-(1→2)-α-D-Man-(1→2)-α-D-Man-(1→3)-[α-D-Man-(1→2)-α-D-Man-(1→3)-[α-D-Man-(1→2)-α-D-Man-(1→6)]-α-D-Man-(1→6)]-β-D-Man-(1→4)-β-D-GlcNAc-(1→4)-α-D-GlcNAc-diphosphodolichol + a dolichyl phosphate + H+ | cytosol | - | H_akashiwo_Contig32_81_1 | -
ALG10 | a dolichyl β-D-glucosyl phosphate + α-D-Glc-(1→3)-α-D-Glc-(1→3)-α-D-Man-(1→2)-α-D-Man-(1→2)-α-D-Man-(1→3)-[α-D-Man-(1→2)-α-D-Man-(1→3)-[α-D-Man-(1→2)-α-D-Man-(1→6)]-α-D-Man-(1→6)]-β-D-Man-(1→4)-β-D-GlcNAc-(1→4)-α-D-GlcNAc-diphosphodolichol -> α-D-Glc-(1→2)-α-D-Glc-(1→3)-α-D-Glc-(1→3)-α-D-Man-(1→2)-α-D-Man-(1→2)-α-D-Man-(1→3)-[α-D-Man-(1→2)-α-D-Man-(1→3)-[α-D-Man-(1→2)-α-D-Man-(1→6)]-α-D-Man-(1→6)]-β-D-Man-(1→4)-β-D-GlcNAc-(1→4)-α-D-GlcNAc-diphosphodolichol + a dolichyl phosphate + H+ | cytosol | - | H_akashiwo_Contig32_81_1 | -
dolichyl-diphosphooligosaccharide-protein glycotransferase | α-D-Glc-(1→2)-α-D-Glc-(1→3)-α-D-Glc-(1→3)-α-D-Man-(1→2)-α-D-Man-(1→2)-α-D-Man-(1→3)-[α-D-Man-(1→2)-α-D-Man-(1→3)-[α-D-Man-(1→2)-α-D-Man-(1→6)]-α-D-Man-(1→6)]-β-D-Man-(1→4)-β-D-GlcNAc-(1→4)-α-D-GlcNAc-diphosphodolichol + a [protein]-L-asparagine -> a dolichyl diphosphate + Glc3Man9(GlcNAc)2-[protein] + H+ | cytosol | - | (H_akashiwo_Contig117_3_1 and H_akashiwo_Contig121_1_1) or (H_akashiwo_Contig907_7_1) or (H_akashiwo_Contig1302_3_1) or (H_akashiwo_Contig32_30_1) or (H_akashiwo_Contig1374_10_1) or (H_akashiwo_Contig47_37_1) or (H_akashiwo_Contig93_32_1) or (H_akashiwo_Contig279_6_1 and H_akashiwo_Contig279_8_1 and H_akashiwo_Contig969_2_1) or (H_akashiwo_Contig865_3_1) or (H_akashiwo_Contig880_3_1) or (H_akashiwo_Contig279_5_1) or (H_akashiwo_Contig279_8_1) or (H_akashiwo_Contig1374_10_1 and H_akashiwo_Contig1302_3_1) or (H_akashiwo_Contig61_13_1) or (H_akashiwo_Contig904_4_1 and H_akashiwo_Contig36_32_1 and H_akashiwo_Contig654_9_1 and H_akashiwo_Contig8_104_1) | -
UDP-glucose dolichyl-phosphate glucosyltransferase | UDP-α-D-glucose + a dolichyl phosphate -> a dolichyl β-D-glucosyl phosphate + UDP | cytosol | - | H_akashiwo_Contig3221_1_1 | -
GDP-Man:DolP mannosyltransferase | GDP-α-D-mannose + a dolichyl phosphate -> a dolichyl β-D-mannosyl phosphate + GDP | cytosol | - | (H_akashiwo_Contig830_6_1) or (H_akashiwo_Contig251_17_1 and H_akashiwo_Contig251_16_1) or (H_akashiwo_Contig3221_1_1) or (H_akashiwo_Contig251_17_1) or (H_akashiwo_Contig251_16_1) or (H_akashiwo_Contig313_4_1) | -
2.7.8.15-RXN | UDP-N-acetyl-α-D-glucosamine + a dolichyl phosphate -> UMP + N-acetyl-α-D-glucosaminyl-diphosphodolichol | cytosol | - | (H_akashiwo_Contig471_2_1) or (H_akashiwo_Contig1078_13_1) | -
N,N'-diacetylchitobiosylpyrophosphoryldolichol synthase | N-acetyl-α-D-glucosaminyl-diphosphodolichol + UDP-N-acetyl-α-D-glucosamine -> N-acetyl-β-D-glucosaminyl-(1→4)-N-acetyl-α-D-glucosaminyl-diphosphodolichol + H+ + UDP | cytosol | - | (H_akashiwo_Contig1_263_1 and H_akashiwo_Contig1_261_1) or (H_akashiwo_Contig623_4_1) or (H_akashiwo_Contig1209_3_1) | -

Subsystem: protein N-glycosylation initial phase (eukaryotic)